Protein export - Paenibacillus lautus
KEGG pathway plw03060
Organism: Paenibacillus lautus (Prokaryotes > Bacteria > Bacilli > Paenibacillus)
Derived from the reference map by orthology, which does not show that the pathway is active here.
Class: Genetic Information Processing > Folding, sorting and degradation

The protein export is the active transport of proteins from the cytoplasm to the exterior of the cell, or to the periplasmic compartment in Gram-negative bacteria. The sec dependent pathway is the general protein export system that transports newly synthesized proteins into or across the cell membrane. The translocation channel is formed from a conserved trimeric membrane protein complex, called the Sec61/SecY complex. The twin-arginine translocation (Tat) pathway is another protein transport system that transports folded proteins in bacteria, archaea, and chloroplasts. Many Tat systems comprise three functionally different membrane proteins, TatA, TatB, and TatC, but TatA and TatE seem to have overlapping functions, with TatA having by far the more important role.

Genes:
  secY (D5F53_01245): preprotein translocase subunit SecY [K03076]
  secE (D5F53_01065): preprotein translocase subunit SecE [K03073]
  secG (D5F53_28235): preprotein translocase subunit SecG [K03075]
  secD (D5F53_21805): protein translocase subunit SecD [K03072]
  secF (D5F53_21800): protein translocase subunit SecF [K03074]
  yajC (D5F53_21830): preprotein translocase subunit YajC [K03210]
  yidC (D5F53_29990): membrane protein insertase YidC [K03217]
  secA (D5F53_00580): preprotein translocase subunit SecA [K03070; EC 7.4.2.8]
  D5F53_09110: signal recognition particle protein [K03106; EC 3.6.5.4]
  ffs (D5F53_28965): signal recognition particle sRNA large type [K01983]
  ftsY (D5F53_09065): signal recognition particle-docking protein FtsY [K03110]
  D5F53_14340: ArsA family ATPase [K01551; EC 7.3.2.7, 7.3.-.-]
  arsA (D5F53_32815): arsenical pump-driving ATPase [K01551; EC 7.3.2.7, 7.3.-.-]
  tatA (D5F53_03475): twin-arginine translocase TatA/TatE family subunit [K03116]
  D5F53_13555: twin-arginine translocase TatA/TatE family subunit [K03116]
  tatA (D5F53_15290): twin-arginine translocase TatA/TatE family subunit [K03116]
  D5F53_26075: twin-arginine translocase TatA/TatE family subunit [K03116]
  tatA (D5F53_31575): twin-arginine translocase TatA/TatE family subunit [K03116]
  tatC (D5F53_03480): twin-arginine translocase subunit TatC [K03118]
  tatC (D5F53_15295): twin-arginine translocase subunit TatC [K03118]
  tatC (D5F53_26095): twin-arginine translocase subunit TatC [K03118]
  tatC (D5F53_31570): twin-arginine translocase subunit TatC [K03118]
  lepB (D5F53_09145): signal peptidase I [K03100; EC 3.4.21.89]
  lepB (D5F53_25320): signal peptidase I [K03100; EC 3.4.21.89]
  D5F53_20460: lipoprotein signal peptidase [K03101; EC 3.4.23.36]
  lspA (D5F53_33040): signal peptidase II [K03101; EC 3.4.23.36]
